Organism: Malus domestica
Source: MapMan bin assignment (PLAZA 5.0)

Component COI (2):
MD01G1147000, MD07G1213600

Component JAZ (2):
MD17G1164400, MD09G1178600

MapMan bin: Phytohormone action > jasmonic acid > perception and signal transduction > receptor complex
Identifier: 11.7.2.1
Parent bin: Phytohormone action > jasmonic acid > perception and signal transduction
Child terms with annotated genes: Phytohormone action > jasmonic acid > perception and signal transduction > receptor complex > component COI (2); Phytohormone action > jasmonic acid > perception and signal transduction > receptor complex > component JAZ (2)
